Nucleotide-sugar metabolism in Bombilactobacillus mellifer

Class: Carbohydrate metabolism. Proteins placed by automatic annotation (unreviewed entries).

Member: UTP--glucose-1-phosphate uridylyltransferase (EC 2.7.7.9). Genes: galU (JG30_11740, A0A0F4LRT2)
  alpha-D-glucose 1-phosphate + UTP + H(+) = UDP-alpha-D-glucose + diphosphate [RHEA:19889]
